One subsystem of AGORA2 Dolosigranulum pigrum ATCC 51524, a genome-scale metabolic model of Dolosigranulum pigrum ATCC 51524, version 2.01: 5 reactions and 3 genes.

1. Dimethylallyltranstransferase, EC 2.5.1.1
   Dimethylallyl diphosphate + Isopentenyl diphosphate => Geranyl diphosphate + Diphosphate  (cytosol)
   Genes: unknown genes and HMPREF9703_RS04715 and unknown gene
   Rhea 22411; KEGG R01658; MetaNetX MNXR97512

2. Geranyltranstransferase, EC 2.5.1.10
   Geranyl diphosphate + Isopentenyl diphosphate => Farnesyl diphosphate + Diphosphate  (cytosol)
   Genes: unknown genes and HMPREF9703_RS04715
   Rhea 19364; KEGG R02003; MetaNetX MNXR99634

3. Farnesyltranstransferase, EC 2.5.1.29
   Farnesyl diphosphate + Isopentenyl diphosphate => 2-trans,6-trans,10-trans-geranylgeranyl diphosphate(3-) + Diphosphate  (cytosol)
   Genes: HMPREF9703_RS01755
   MetaNetX MNXR55435

4. Farnesyltranstransferase (Trans, Trans, Cis-Geranylgeranyl Diphosphate-Generating), EC 2.5.1.-
   Farnesyl diphosphate + Isopentenyl diphosphate => Diphosphate + trans,trans,cis-Geranylgeranyl diphosphate  (cytosol)
   Genes: HMPREF9703_RS05675
   MetaNetX MNXR99666

5. (R)-Mevalonate:NADP+ Oxidoreductase (Coa Acylating), EC 1.1.1.34
   CoA + (R)-mevalonate + 2 NADP+ <=> 2 H+ + Hydroxymethylglutaryl-CoA + 2 NADPH  (cytosol)
   MetaNetX MNXR2981

Genes: HMPREF9703_RS04715, HMPREF9703_RS01755, HMPREF9703_RS05675

Subsystem: Cholesterol metabolism